DAP12 signaling

Organism: Rattus norvegicus
Source: Reactome R-RNO-2424491

Inferred computationally, by protein orthology, from the curated human pathway; names of forms and residue numbers follow that pathway's proteins.

Evidence (PubMed): 17220916, 15884055, 17110943

Part of: DAP12 interactions

Steps in order:

Reaction 1: Recruitment of SYK to p-DAP12
DAP12 receptors:p-Y91,Y102-DAP12 dimer [plasma membrane] + SYK [cytosol] -> DAP12 receptors:p-DAP12:SYK [plasma membrane]
Where:
  DAP12 receptors:p-Y91,Y102-DAP12 dimer = complex of DAP12 receptors, p-Y91,Y102-DAP12 dimer, FYN,LCK
  DAP12 receptors = any of CD94:NKG2C:HLA-E, NKG2D dimer, TREM2
  CD94:NKG2C:HLA-E = complex of CD94:NKG2C, HLA-E
  CD94:NKG2C = complex of Homologues of KLRC2, KLRD1
  Homologues of KLRC2 = any of Klrc1, O54871
  HLA-E = complex of B2M(21-119), Ghost homologue of HLA class I histocompatibility antigen, E alpha chain precursor
  NKG2D dimer = complex of 2 KLRK1
  p-Y91,Y102-DAP12 dimer = complex of 2 p-Y91,Y102-TYROBP (Tyrobp)
  p-Y91,Y102-TYROBP (Tyrobp): with O4'-phospho-L-tyrosine at 91, O4'-phospho-L-tyrosine at 102
  FYN,LCK = any of Fyn, LCK
  DAP12 receptors:p-DAP12:SYK = complex of DAP12 receptors:p-Y91,Y102-DAP12 dimer, SYK
Evidence (PubMed): 9396765, 9490415, 9830044, 18691974
Next: step 2

Reaction 2: Phosphorylation of SYK
DAP12 receptors:p-DAP12:SYK [plasma membrane] + 6 ATP [cytosol] -> DAP12 Receptors:p-DAP12:p-6Y-SYK [plasma membrane] + 6 ADP [cytosol]
Catalysed by: DAP12 receptors:p-DAP12:SYK [plasma membrane], protein tyrosine kinase activity (active unit: SYK) (EC 2.7.10.2)
Where:
  DAP12 Receptors:p-DAP12:p-6Y-SYK = complex of DAP12 receptors:p-Y91,Y102-DAP12 dimer, p-6Y-SYK (Syk)
  p-6Y-SYK (Syk): with O4'-phospho-L-tyrosine at 348, O4'-phospho-L-tyrosine at 352, O4'-phospho-L-tyrosine at 525, O4'-phospho-L-tyrosine at 526, O4'-phospho-L-tyrosine at 131, O4'-phospho-L-tyrosine at 323
Evidence (PubMed): 9396765, 20554527, 9830044
Next: step 3, step 13, step 9, step 15, step 12, step 7

Reaction 3: Phosphorylation of LAT by p-SYK
LAT [plasma membrane] + 5 ATP [cytosol] -> phospho-Lat {O4'-phospho-L-tyrosine at 127, O4'-phospho-L-tyrosine at 132, O4'-phospho-L-tyrosine at 171, O4'-phospho-L-tyrosine at 191, O4'-phospho-L-tyrosine at 226} [plasma membrane] + 5 ADP [cytosol]
Catalysed by: DAP12 Receptors:p-DAP12:p-6Y-SYK [plasma membrane], protein tyrosine kinase activity (active unit: SYK/LCK/ZAP-70) (EC 2.7.10.2)
Evidence (PubMed): 16938345, 11752630, 10072481, 11368773
Next: step 4

Reaction 4: Recruitment of GRB2:SOS to p-5Y-LAT
phospho-Lat {O4'-phospho-L-tyrosine at 127, O4'-phospho-L-tyrosine at 132, O4'-phospho-L-tyrosine at 171, O4'-phospho-L-tyrosine at 191, O4'-phospho-L-tyrosine at 226} [plasma membrane] + p-SHC1:GRB2:SOS [cytosol] -> p-5Y-LAT:p-SHC1:GRB2:SOS1 [plasma membrane]
Where:
  p-SHC1:GRB2:SOS = complex of GRB2-1:SOS1, phospho-Shc1(111-583) {O4'-phospho-L-tyrosine at 239, O4'-phospho-L-tyrosine at 240, O4'-phospho-L-tyrosine at 317}
  GRB2-1:SOS1 = complex of GRB2-1, SOS1
  p-5Y-LAT:p-SHC1:GRB2:SOS1 = complex of phospho-Lat {O4'-phospho-L-tyrosine at 127, O4'-phospho-L-tyrosine at 132, O4'-phospho-L-tyrosine at 171, O4'-phospho-L-tyrosine at 191, O4'-phospho-L-tyrosine at 226}, p-SHC1:GRB2:SOS
Evidence (PubMed): 8663278, 8493579, 10811803, 20610546
Follows, from another pathway: Interaction of GRB2:SOS complex with p-SHC1 (in FCERI mediated MAPK activation)
Next: step 5, step 8
Leads on, in another pathway, to: RAS GEFs promote RAS nucleotide exchange (in RAF/MAP kinase cascade)

Reaction 5: Recruitment of GADS:SLP-76 to p-5Y-LAT
GADS:SLP76 [cytosol] + p-5Y-LAT:p-SHC1:GRB2:SOS1 [plasma membrane] -> p-5Y-LAT:p-SHC1:GRB2:SOS1:GADS:SLP76 [plasma membrane]
Where:
  GADS:SLP76 = complex of GRAP2, LCP2
  p-5Y-LAT:p-SHC1:GRB2:SOS1:GADS:SLP76 = complex of GADS:SLP76, p-5Y-LAT:p-SHC1:GRB2:SOS1
Evidence (PubMed): 10224278, 12496416, 11390650, 16467851, 15065860, 10021361, 11607830
Next: step 6
Leads on, in another pathway, to: Phosphorylation of SLP-76 by p-SYK (in FCERI mediated MAPK activation)

Reaction 6: Recruitment of PLC-gamma to SLP-76 and p-5Y-LAT
p-5Y-LAT:p-SHC1:GRB2:SOS1:GADS:SLP76 [plasma membrane] + PLC gamma1,2 [cytosol] -> p-5Y-LAT:p-SHC1:GRB2:SOS1:GADS:SLP76:PLCG [plasma membrane]
Where:
  PLC gamma1,2 = any of PLCG1, PLCG2
  p-5Y-LAT:p-SHC1:GRB2:SOS1:GADS:SLP76:PLCG = complex of p-5Y-LAT:p-SHC1:GRB2:SOS1:GADS:SLP76, PLC gamma1,2
Evidence (PubMed): 16081816, 12496416, 9830044, 11390650, 12471105, 20484116, 15065860, 10811803, 12640123
Next: step 7

Reaction 7: Phosphorylation of SLP-76 by p-SYK
3 ATP [cytosol] + p-5Y-LAT:p-SHC1:GRB2:SOS1:GADS:SLP76:PLCG [plasma membrane] -> p-5Y-LAT:p-SHC1:GRB2:SOS1:GADS:p-Y113,Y128,Y145-SLP-76:PLCG [plasma membrane] + 3 ADP [cytosol]
Catalysed by: DAP12 Receptors:p-DAP12:p-6Y-SYK [plasma membrane], protein tyrosine kinase activity (active unit: SYK/LCK/ZAP-70) (EC 2.7.10.2)
Where:
  p-5Y-LAT:p-SHC1:GRB2:SOS1:GADS:p-Y113,Y128,Y145-SLP-76:PLCG = complex of GADS:p-Y113,Y128,Y145-SLP-76, PLC gamma1,2, p-5Y-LAT:p-SHC1:GRB2:SOS1
  GADS:p-Y113,Y128,Y145-SLP-76 = complex of GRAP2, phospho-Lcp2
  phospho-Lcp2: with O4'-phospho-L-tyrosine at 113, O4'-phospho-L-tyrosine at 128, O4'-phospho-L-tyrosine at 145
Evidence (PubMed): 10026222, 8702662, 17420479, 19592646
Next: step 11

Reaction 8: SOS mediated nucleotide exchange of RAS (SHC)
GTP [cytosol] + p21 RAS:GDP [plasma membrane] -> GDP [cytosol] + p21 RAS:GTP [plasma membrane]
Catalysed by: p-5Y-LAT:p-SHC1:GRB2:SOS1 [plasma membrane], guanyl-nucleotide exchange factor activity (active unit: SOS1)
Where:
  p21 RAS:GDP = complex of GDP, mature p21 RAS
  mature p21 RAS = any of S-Farn-Me-PalmS KRAS4A (Kras), S-Farn-Me PalmS NRAS (Nras), S-Farn-Me-2xPalmS HRAS (Hras), S-Farn-Me KRAS4B (Kras)
  S-Farn-Me-PalmS KRAS4A (Kras): with S-farnesyl-L-cysteine methyl ester at 186, S-palmitoyl-L-cysteine at 180
  S-Farn-Me PalmS NRAS (Nras): with S-farnesyl-L-cysteine methyl ester at 186, S-palmitoyl-L-cysteine at 181
  S-Farn-Me-2xPalmS HRAS (Hras): with S-farnesyl-L-cysteine methyl ester at 186, S-palmitoyl-L-cysteine at 181, S-palmitoyl-L-cysteine at 184
  S-Farn-Me KRAS4B (Kras): with S-farnesyl-L-cysteine methyl ester at 185
  p21 RAS:GTP = complex of GTP, mature p21 RAS
Evidence (PubMed): 9690470

Reaction 9: p85 regulatory unit of PI3K binds p-6Y-SYK
DAP12 Receptors:p-DAP12:p-6Y-SYK [plasma membrane] + PI3K [cytosol] -> DAP12 Receptors:p-DAP12:p-6Y-SYK:PI3K [plasma membrane]
Where:
  PI3K = complex of PI3K-catalytic subunit, PI3K-regulatory subunit
  PI3K-catalytic subunit = any of PIK3CA, Pik3cb
  PI3K-regulatory subunit = any of PIK3R1, PIK3R2
  DAP12 Receptors:p-DAP12:p-6Y-SYK:PI3K = complex of DAP12 receptors:p-Y91,Y102-DAP12 dimer, p-6Y-SYK (Syk), PI3K
Evidence (PubMed): 11907067, 15536084
Next: step 10

Reaction 10: PI3K phosphorylates PIP2 to PIP3
ATP [cytosol] + PIP2 [plasma membrane] -> PIP3 [plasma membrane] + ADP [cytosol]
Catalysed by: DAP12 Receptors:p-DAP12:p-6Y-SYK:PI3K [plasma membrane], 1-phosphatidylinositol-4,5-bisphosphate 3-kinase activity (active unit: PI3K) (EC 2.7.1.153)
Where:
  PIP2 = 1-phosphatidyl-1D-myo-inositol 4,5-bisphosphate(5-)
  PIP3 = 1-phosphatidyl-1D-myo-inositol 3,4,5-trisphosphate(7-)
Evidence (PubMed): 9192891, 15536084, 12660731, 9430633, 9695188
Next: step 11

Reaction 11: Recruitment of VAV and BTK to p-SLP-76
PIP3 [plasma membrane] + p-5Y-LAT:p-SHC1:GRB2:SOS1:GADS:p-Y113,Y128,Y145-SLP-76:PLCG [plasma membrane] + BTK [cytosol] + VAV2,VAV3 [cytosol] -> p-5Y-LAT:GRB2:SOS1:GADS:p-Y113,Y128,Y145-SLP-76:PLCG:VAV:BTK:PIP3 [plasma membrane]
Where:
  VAV2,VAV3 = any of VAV2, VAV3
  p-5Y-LAT:GRB2:SOS1:GADS:p-Y113,Y128,Y145-SLP-76:PLCG:VAV:BTK:PIP3 = complex of PIP3, p-5Y-LAT:p-SHC1:GRB2:SOS1:GADS:p-Y113,Y128,Y145-SLP-76:PLCG, BTK, VAV2,VAV3
Evidence (PubMed): 21659545, 10934226, 15365099, 12640123
Next: step 15, step 12

Reaction 12: Phosphorylation of BTK by p-SYK
2 ATP [cytosol] + p-5Y-LAT:GRB2:SOS1:GADS:p-Y113,Y128,Y145-SLP-76:PLCG:VAV:BTK:PIP3 [plasma membrane] -> p-5Y-LAT:GRB2:SOS1:GADS:p-3Y-SLP-76:PLCG:VAV:p-Y223,Y551-BTK [plasma membrane] + 2 ADP [cytosol]
Catalysed by: DAP12 Receptors:p-DAP12:p-6Y-SYK [plasma membrane], protein tyrosine kinase activity (active unit: SYK/LCK/ZAP-70) (EC 2.7.10.2)
Where:
  p-5Y-LAT:GRB2:SOS1:GADS:p-3Y-SLP-76:PLCG:VAV:p-Y223,Y551-BTK = complex of PIP3, p-5Y-LAT:p-SHC1:GRB2:SOS1:GADS:p-Y113,Y128,Y145-SLP-76:PLCG, p-Y223,Y551-BTK (Btk), VAV2,VAV3
  p-Y223,Y551-BTK (Btk): with O4'-phospho-L-tyrosine at 223, O4'-phospho-L-tyrosine at 551
Evidence (PubMed): 8629002, 21659545
Next: step 13

Reaction 13: Phosphorylation of PLC-gamma by p-BTK/p-SYK
p-5Y-LAT:GRB2:SOS1:GADS:p-3Y-SLP-76:PLCG:VAV:p-Y223,Y551-BTK [plasma membrane] + 4 ATP [cytosol] -> p-5Y-LAT:GRB2:SOS:GADS:p-3Y-SLP-76:p-2Y-BTK:VAV:p-PLCG [plasma membrane] + 4 ADP [cytosol]
Catalysed by: p-SYK/p-BTK [plasma membrane], protein tyrosine kinase activity (active unit: p-SYK,p-BTK) (EC 2.7.10.2)
Where:
  p-5Y-LAT:GRB2:SOS:GADS:p-3Y-SLP-76:p-2Y-BTK:VAV:p-PLCG = complex of p-5Y-LAT:p-SHC1:GRB2:SOS1:GADS:p-Y113,Y128,Y145-SLP-76:p-PLCG, PIP3, p-Y223,Y551-BTK (Btk), VAV2,VAV3
  p-5Y-LAT:p-SHC1:GRB2:SOS1:GADS:p-Y113,Y128,Y145-SLP-76:p-PLCG = complex of GADS:p-Y113,Y128,Y145-SLP-76, p-4Y-PLCG, p-5Y-LAT:p-SHC1:GRB2:SOS1
  p-4Y-PLCG = any of p-Y753,Y759,Y1197,Y1217-Plcg2, p-4Y-PLCG1 (Plcg1)
  p-Y753,Y759,Y1197,Y1217-Plcg2: with O4'-phospho-L-tyrosine at 753, O4'-phospho-L-tyrosine at 1197, O4'-phospho-L-tyrosine at 1217, O4'-phospho-L-tyrosine at 759
  p-4Y-PLCG1 (Plcg1): with O4'-phospho-L-tyrosine at 472, O4'-phospho-L-tyrosine at 771, O4'-phospho-L-tyrosine at 783, O4'-phospho-L-tyrosine at 1253
  p-SYK/p-BTK = any of DAP12 Receptors:p-DAP12:p-6Y-SYK, p-5Y-LAT:GRB2:SOS1:GADS:p-3Y-SLP-76:PLCG:VAV:p-Y223,Y551-BTK
Evidence (PubMed): 8657103, 1708307, 21659545, 11507089, 15184383
Next: step 14

Reaction 14: Release of p-PLCG1
p-5Y-LAT:GRB2:SOS:GADS:p-3Y-SLP-76:p-2Y-BTK:VAV:p-PLCG -> p-5Y-LAT:GRB2:SOS:GADS:p-3Y-SLP-76:p-2Y-BTK:VAV + p-4Y-PLCG
Takes place in: plasma membrane
Where:
  p-5Y-LAT:GRB2:SOS:GADS:p-3Y-SLP-76:p-2Y-BTK:VAV = complex of GADS:p-Y113,Y128,Y145-SLP-76, PIP3, p-Y223,Y551-BTK (Btk), VAV2,VAV3, p-5Y-LAT:p-SHC1:GRB2:SOS1
Evidence (PubMed): 2374928, 11048639, 12911816

Reaction 15: Phosphorylation and activation of VAV2/VAV3 by SYK
ATP [cytosol] + p-5Y-LAT:GRB2:SOS1:GADS:p-Y113,Y128,Y145-SLP-76:PLCG:VAV:BTK:PIP3 [plasma membrane] -> p-5Y-LAT:PLCG1:GADS:p-3Y-SLP-76:BTK:p-VAV [plasma membrane] + ADP [cytosol]
Catalysed by: DAP12 Receptors:p-DAP12:p-6Y-SYK [plasma membrane], protein tyrosine kinase activity (active unit: SYK/LCK/ZAP-70) (EC 2.7.10.2)
Where:
  p-5Y-LAT:PLCG1:GADS:p-3Y-SLP-76:BTK:p-VAV = complex of PIP3, p-5Y-LAT:p-SHC1:GRB2:SOS1:GADS:p-Y113,Y128,Y145-SLP-76:PLCG, BTK, p-Y172-VAV2,p-Y173-VAV3
  p-Y172-VAV2,p-Y173-VAV3 = any of phospho-Vav2, phospho-Vav3
  phospho-Vav2: with O4'-phospho-L-tyrosine at 172
  phospho-Vav3: with O4'-phospho-L-tyrosine at 173
Evidence (PubMed): 8986718, 11007481
Next: step 16

Reaction 16: Activation of RAC1 by VAV2/3
RAC1:GDP [cytosol] + GTP [cytosol] -> GDP [cytosol] + Rac1:GTP [plasma membrane]
Catalysed by: p-5Y-LAT:PLCG1:GADS:p-3Y-SLP-76:BTK:p-VAV [plasma membrane], guanyl-nucleotide exchange factor activity (active unit: p-Y172-VAV2,p-Y173-VAV3)
Where:
  RAC1:GDP = complex of GDP, RAC1
  Rac1:GTP = complex of GTP, Rac1
Evidence (PubMed): 11094073, 10744696

Genes (29): B2m, Btk, Fyn, Grap2, Grb2, Hras, Klrc1, Klrd1, Klrk1, Kras, Lat, Lck, Lcp2, Nras, O54871, Pik3ca, Pik3cb, Pik3r1, Pik3r2, Plcg1, Plcg2, Rac1, Shc1, Sos1, Syk, Trem2, Tyrobp, Vav2, Vav3